7-cyano-7-deazaguanine biosynthesis in Pseudidiomarina gelatinasegens

Class: Purine metabolism. Proteins placed by automatic annotation (unreviewed entries).

Member: 6-carboxytetrahydropterin synthase (EC 4.1.2.50). Genes: EGC76_02870 (A0A443Z5S3)
  7,8-dihydroneopterin 3'-triphosphate + H2O = 6-carboxy-5,6,7,8-tetrahydropterin + triphosphate + acetaldehyde + 2 H(+) [RHEA:27966]
Member: 7-carboxy-7-deazaguanine synthase (EC 4.3.99.3). Genes: queE (EGC76_11155, A0A443YXL1)
  6-carboxy-5,6,7,8-tetrahydropterin + H(+) = 7-carboxy-7-carbaguanine + NH4(+) [RHEA:27974]
Member: 7-cyano-7-deazaguanine synthase (EC 6.3.4.20). Genes: queC (EGC76_11150, A0A443YXN9)
  7-carboxy-7-carbaguanine + NH4(+) + 2 ATP = 7-cyano-7-carbaguanine + 2 AMP + 2 diphosphate + 2 H(+) [RHEA:27982]
